Organism: Rahnella sikkimica. Proteins placed by automatic annotation (unreviewed entries).

Sub-pathway: UDP from UMP (UMPK route)
Step 1 of 1: UMP kinase (EC 2.7.4.22). Genes: pyrH (BV494_21280, A0A2L1UWM4)
  UMP + ATP = UDP + ADP [RHEA:24400]

Sub-pathway: CTP from UDP
Step 2 of 2: CTP synthase (glutamine hydrolyzing) (EC 6.3.4.2). Genes: BV494_03240 (A0A2L1UM43), BV494_18825 (A0A2L1UV57)
  UTP + L-glutamine + ATP + H2O = CTP + L-glutamate + ADP + phosphate + 2 H(+) [RHEA:26426]
Step 2 of 2: CTP synthase (glutamine hydrolyzing) (EC 6.3.4.2). Genes: pyrG (BV494_20175, A0A2L1UVV1)
  UTP + L-glutamine + ATP + H2O = CTP + L-glutamate + ADP + phosphate + 2 H(+) [RHEA:26426]
  L-glutamine + H2O = L-glutamate + NH4(+) [RHEA:15889]
  UTP + NH4(+) + ATP = CTP + ADP + phosphate + 2 H(+) [RHEA:16597]

Pathway: CTP biosynthesis via de novo pathway (pyrimidine metabolism) in Rahnella sikkimica.
